Thiamine biosynthesis in Salinivibrio kushneri AL184

Genome GCF_005280275.1 (Gammaproteobacteria); 8 of 11 orthologous groups present.

- ThiC, 4-amino-2-methyl-5-hydroxymethylpyrimidine (HMP) synthase ThiC (COG0422; EC 4.1.99.17): FCN78_RS00135 (WP_077659749.1, 658 aa)
  5-amino-1-(5-phospho-beta-D-ribosyl)imidazole + S-adenosyl-L-methionine = 4-amino-2-methyl-5-(phosphooxymethyl)pyrimidine + CO + 5'-deoxyadenosine + formate + L-methionine + 3 H(+)
- ThiD, Hydroxymethylpyrimidine/phosphomethylpyrimidine kinase (COG0351; EC 2.7.1.49;EC 2.7.4.7): FCN78_RS14855 (WP_077658920.1, 283 aa)
  4-amino-5-hydroxymethyl-2-methylpyrimidine + ATP = 4-amino-2-methyl-5-(phosphooxymethyl)pyrimidine + ADP + H(+); 4-amino-2-methyl-5-(phosphooxymethyl)pyrimidine + ATP = 4-amino-2-methyl-5-(diphosphooxymethyl)pyrimidine + ADP
- ThiS, Sulfur carrier protein ThiS (COG2104): FCN78_RS00150 (WP_069361822.1, 65 aa)
- ThiE, Thiamine monophosphate synthase (COG0352; EC 2.5.1.3): FCN78_RS00140 (WP_077659750.1, 222 aa)
  (1) 2-[(2R,5Z)-2-carboxy-4-methylthiazol-5(2H)-ylidene]ethyl phosphate + 4-amino-2-methyl-5-(diphosphooxymethyl)pyrimidine + 2 H(+) = thiamine phosphate + CO2 + diphosphate. (2) 2-(2-carboxy-4-methylthiazol-5-yl)ethyl phosphate + 4-amino-2-methyl-5-(diphosphooxymethyl)pyrimidine + 2 H(+) = thiamine phosphate + CO2 + diphosphate. (3) 4-methyl-5-(2-phosphooxyethyl)-thiazole + 4-amino-2-methyl-5-(diphosphooxymethyl)pyrimidine + H(+) = thiamine phosphate + diphosphate
- ThiI, Adenylyl- and sulfurtransferase ThiI (COG0301; EC 2.8.1.4): FCN78_RS03535 (WP_077456986.1, 482 aa)
  [ThiI sulfur-carrier protein]-S-sulfanyl-L-cysteine + a uridine in tRNA + 2 reduced [2Fe-2S]-[ferredoxin] + ATP + H(+) = [ThiI sulfur-carrier protein]-L-cysteine + a 4-thiouridine in tRNA + 2 oxidized [2Fe-2S]-[ferredoxin] + AMP + diphosphate
- ThiG, Thiazole synthase ThiGH, ThiG subunit (COG2022; EC 2.8.1.10): FCN78_RS00155 (WP_077650056.1, 257 aa)
  [ThiS sulfur-carrier protein]-C-terminal-Gly-aminoethanethioate + 2-iminoacetate + 1-deoxy-D-xylulose 5-phosphate = [ThiS sulfur-carrier protein]-C-terminal Gly-Gly + 2-[(2R,5Z)-2-carboxy-4-methylthiazol-5(2H)-ylidene]ethyl phosphate + 2 H2O + H(+)
- ThiH, 2-iminoacetate synthase ThiH (COG1060; EC 4.1.99.19): FCN78_RS00160 (WP_077659752.1, 383 aa)
  L-tyrosine + S-adenosyl-L-methionine + NADPH = 2-iminoacetate + 4-methylphenol + 5'-deoxyadenosine + L-methionine + NADP(+)
- ThiL, Thiamine monophosphate kinase (COG0611; EC 2.7.4.16): FCN78_RS09955 (WP_077659363.1, 329 aa)
  thiamine phosphate + ATP = thiamine diphosphate + ADP
Not found in this genome: ThiM (COG2145), ThiN (COG1564), ThiR (COG1992)
